One subsystem of EMBL GEMs Pseudorhodobacter antarcticus KCTC 23700, a genome-scale metabolic model of Pseudorhodobacter antarcticus KCTC 23700: 25 reactions and 16 genes.
The model file names no subsystems; reactions are grouped by the subsystem or pathway that their identifiers have in BiGG, VMH, KEGG or MetaCyc, so a group may be only a fragment of its pathway.

- Acetaldehyde [extracellular space] <-> Acetaldehyde [cytosol]. Acetaldehyde reversible transport, spontaneous (no gene).
- L-Alanine [extracellular space] + H+ [extracellular space] <-> L-Alanine [cytosol] + H+ [cytosol]. L alanine reversible transport via proton symport, encoded by WP_050520745.1.
- L-Alanine [extracellular space] + Sodium [extracellular space] -> L-Alanine [cytosol] + Sodium [cytosol]. Alanine-Sodium symporter, encoded by WP_050520745.1.
- Benzoate [extracellular space] <-> Benzoate [cytosol]. Benzoate transport (diffusion), spontaneous (no gene).
- 1,5-Diaminopentane [cytosol] + H+ [extracellular space] + L-Lysine [extracellular space] -> H+ [cytosol] + L-Lysine [cytosol] + 1,5-Diaminopentane [extracellular space]. Lysine/Cadaverine antiporter, no gene assigned.
- CO2 [extracellular space] <-> CO2 [cytosol]. CO2 transporter via diffusion, spontaneous (no gene).
- H+ [extracellular space] + D-Lactate [extracellular space] <-> H+ [cytosol] + D-Lactate [cytosol]. D lactate transport via proton symport, no gene assigned.
- ATP [cytosol] + H2O [cytosol] + Deoxyribose [extracellular space] -> ADP [cytosol] + H+ [cytosol] + Phosphate [cytosol] + Deoxyribose [cytosol]. Deoxyribose transport via ABC system, no gene assigned.
- Ethanolamine [extracellular space] <-> Ethanolamine [cytosol]. Ethanolamine transport via diffusion  extracellular, no gene assigned.
- D-Glucose [extracellular space] + H+ [extracellular space] -> D-Glucose [cytosol] + H+ [cytosol]. D-glucose transport in via proton symport, encoded by WP_082224758.1.
- Glycine [extracellular space] + H+ [extracellular space] <-> Glycine [cytosol] + H+ [cytosol]. Glycine reversible transport via proton symport, encoded by WP_050520745.1.
- H2O [extracellular space] <-> H2O [cytosol]. H2O transport via diffusion, encoded by WP_082224803.1 (can also be spontaneous).
- Hydrogen sulfide [extracellular space] <-> Hydrogen sulfide [cytosol]. H2St, spontaneous (no gene).
- H+ [extracellular space] + Potassium [extracellular space] -> H+ [cytosol] + Potassium [cytosol]. Potassium reversible transport  via proton symport, encoded by WP_050518796.1 or WP_082224821.1 or (WP_050518796.1 and WP_050518797.1).
- H+ [extracellular space] + Lactose [extracellular space] <-> H+ [cytosol] + Lactose [cytosol]. Lactose transport via proton symport, no gene assigned.
- Sodium [cytosol] + H+ [extracellular space] -> H+ [cytosol] + Sodium [extracellular space]. Sodium proton antiporter  HNA is 11, encoded by WP_050520056.1 or WP_050520057.1 or WP_050520059.1 or WP_050520060.1 or WP_050520061.1.
- Ammonium [extracellular space] <-> Ammonium [cytosol]. Ammonia reversible transport, encoded by WP_050521479.1 (can also be spontaneous).
- H2O [cytosol] + NMN [extracellular space] -> H+ [cytosol] + Nicotinamide [cytosol] + Alpha-D-Ribose 5-phosphate [cytosol]. NMN transport via NMN glycohydrolase (EC 3.2.2.14), no gene assigned.
- O2 [extracellular space] <-> O2 [cytosol]. O2 transport  diffusion, spontaneous (no gene).
- H+ [extracellular space] + Phosphate [extracellular space] <-> H+ [cytosol] + Phosphate [cytosol]. Phosphate reversible transport via symport, encoded by WP_050520073.1.
- Pyridoxine [extracellular space] <-> Pyridoxine [cytosol]. Pyridoxine transport via diffusion, no gene assigned.
- 2 Sodium [extracellular space] + Sulfate [extracellular space] -> 2 Sodium [cytosol] + Sulfate [cytosol]. SO4t4 2, encoded by WP_050520409.1.
- Spermidine [cytosol] + H+ [extracellular space] -> H+ [cytosol] + Spermidine [extracellular space]. Spermidine transport out via proton antiport, encoded by WP_050519513.1.
- H+ [extracellular space] + Succinate [extracellular space] <-> H+ [cytosol] + Succinate [cytosol]. Succinate transport via proton symport, no gene assigned.
- Urea [extracellular space] <-> Urea [cytosol]. Urea transport via facilitate diffusion, encoded by WP_050518841.1.

Subsystem: Transport, extracellular